FAD biosynthesis in Anoxybacteroides amylolyticum

Class: Cofactor biosynthesis. Proteins placed by automatic annotation (unreviewed entries).

Sub-pathway: FAD from FMN
Step 1 of 1: FAD synthase (EC 2.7.7.2); riboflavin kinase (EC 2.7.1.26). Genes: ribF (GFC30_1561, A0A160F6Y9)
  FMN + ATP + H(+) = FAD + diphosphate [RHEA:17237]
  riboflavin + ATP = FMN + ADP + H(+) [RHEA:14357]
